A KEGG organism pathway
Organism: Flavobacterium faecale (Prokaryotes > Bacteria > Bacteroidota > Flavobacterium)
The steps and any description are KEGG's general ones. This genome's genes are matched to them by orthology.

[Genes]
* FFWV33_12130: putative colanic acid biosynthesis acetyltransferase [K03818; EC 2.3.1.-]
* FFWV33_16615: hypothetical protein [K02851; EC 2.7.8.33, 2.7.8.35]
* FFWV33_07905: membrane-bound O-acyltransferase family protein [K19294]
* FFWV33_07935: membrane-bound O-acyltransferase family protein [K19294]
* FFWV33_10435: serine acetyltransferase [K00640; EC 2.3.1.30]

Name of this pathway: Exopolysaccharide biosynthesis - Flavobacterium faecale
KEGG pathway ffa00543
Class: Metabolism > Glycan biosynthesis and metabolism
